Cellulose degradation in Dichomitus squalens

Class: Glycan metabolism. Proteins placed by automatic annotation (unreviewed entries).

Other members. Genes: BD310DRAFT_922530 (A0A4Q9Q2B2)
